GDP-L-fucose biosynthesis via de novo pathway in Inquilinus limosus

Class: Nucleotide-sugar biosynthesis. Proteins placed by automatic annotation (unreviewed entries).

Sub-pathway: GDP-L-fucose from GDP-alpha-D-mannose
Step 2 of 2: GDP-L-fucose synthase (EC 1.1.1.271). Genes: fcl (BWR60_22735, A0A211ZHP8)
  GDP-beta-L-fucose + NADP(+) = GDP-4-dehydro-alpha-D-rhamnose + NADPH + H(+) [RHEA:18885]
